Regulon: orange1.1g043131m.g targets (part 4 of 4)
Species: Citrus sinensis
Database: PlantRegMap
Method: promoter scan with the factor's binding motif, no further support

Genes with the motif in their promoter, continued:
orange1.1g039804m.g, orange1.1g039807m.g, orange1.1g039817m.g, orange1.1g039819m.g, orange1.1g039826m.g, orange1.1g039832m.g, orange1.1g039833m.g, orange1.1g039842m.g, orange1.1g039848m.g, orange1.1g039851m.g, orange1.1g039855m.g, orange1.1g039863m.g, orange1.1g039864m.g, orange1.1g039871m.g, orange1.1g039882m.g, orange1.1g039889m.g, orange1.1g039894m.g, orange1.1g039909m.g, orange1.1g039922m.g, orange1.1g039926m.g, orange1.1g039939m.g, orange1.1g039974m.g, orange1.1g039976m.g, orange1.1g039982m.g, orange1.1g039985m.g,
orange1.1g040000m.g, orange1.1g040013m.g, orange1.1g040034m.g, orange1.1g040045m.g, orange1.1g040048m.g, orange1.1g040050m.g, orange1.1g040083m.g, orange1.1g040085m.g, orange1.1g040086m.g, orange1.1g040096m.g, orange1.1g040101m.g, orange1.1g040103m.g, orange1.1g040106m.g, orange1.1g040109m.g, orange1.1g040111m.g, orange1.1g040118m.g, orange1.1g040136m.g, orange1.1g040138m.g, orange1.1g040143m.g, orange1.1g040150m.g, orange1.1g040159m.g, orange1.1g040161m.g, orange1.1g040165m.g, orange1.1g040169m.g, orange1.1g040182m.g,
orange1.1g040190m.g, orange1.1g040192m.g, orange1.1g040193m.g, orange1.1g040194m.g, orange1.1g040195m.g, orange1.1g040204m.g, orange1.1g040210m.g, orange1.1g040215m.g, orange1.1g040225m.g, orange1.1g040229m.g, orange1.1g040245m.g, orange1.1g040252m.g, orange1.1g040254m.g, orange1.1g040255m.g, orange1.1g040258m.g, orange1.1g040259m.g, orange1.1g040260m.g, orange1.1g040269m.g, orange1.1g040271m.g, orange1.1g040278m.g, orange1.1g040282m.g, orange1.1g040291m.g, orange1.1g040293m.g, orange1.1g040296m.g, orange1.1g040304m.g,
orange1.1g040315m.g, orange1.1g040323m.g, orange1.1g040332m.g, orange1.1g040333m.g, orange1.1g040334m.g, orange1.1g040359m.g, orange1.1g040374m.g, orange1.1g040379m.g, orange1.1g040391m.g, orange1.1g040403m.g, orange1.1g040409m.g, orange1.1g040413m.g, orange1.1g040420m.g, orange1.1g040421m.g, orange1.1g040429m.g, orange1.1g040433m.g, orange1.1g040436m.g, orange1.1g040442m.g, orange1.1g040452m.g, orange1.1g040454m.g, orange1.1g040458m.g, orange1.1g040465m.g, orange1.1g040472m.g, orange1.1g040475m.g, orange1.1g040479m.g,
orange1.1g040481m.g, orange1.1g040485m.g, orange1.1g040497m.g, orange1.1g040503m.g, orange1.1g040513m.g, orange1.1g040520m.g, orange1.1g040522m.g, orange1.1g040524m.g, orange1.1g040526m.g, orange1.1g040529m.g, orange1.1g040544m.g, orange1.1g040546m.g, orange1.1g040553m.g, orange1.1g040560m.g, orange1.1g040562m.g, orange1.1g040574m.g, orange1.1g040584m.g, orange1.1g040602m.g, orange1.1g040620m.g, orange1.1g040621m.g, orange1.1g040629m.g, orange1.1g040634m.g, orange1.1g040637m.g, orange1.1g040640m.g, orange1.1g040641m.g,
orange1.1g040644m.g, orange1.1g040647m.g, orange1.1g040653m.g, orange1.1g040663m.g, orange1.1g040687m.g, orange1.1g040690m.g, orange1.1g040697m.g, orange1.1g040719m.g, orange1.1g040727m.g, orange1.1g040729m.g, orange1.1g040737m.g, orange1.1g040739m.g, orange1.1g040742m.g, orange1.1g040751m.g, orange1.1g040756m.g, orange1.1g040761m.g, orange1.1g040770m.g, orange1.1g040777m.g, orange1.1g040785m.g, orange1.1g040790m.g, orange1.1g040792m.g, orange1.1g040794m.g, orange1.1g040797m.g, orange1.1g040803m.g, orange1.1g040810m.g,
orange1.1g040816m.g, orange1.1g040825m.g, orange1.1g040830m.g, orange1.1g040838m.g, orange1.1g040858m.g, orange1.1g040879m.g, orange1.1g040898m.g, orange1.1g040903m.g, orange1.1g040904m.g, orange1.1g040907m.g, orange1.1g040924m.g, orange1.1g040927m.g, orange1.1g040932m.g, orange1.1g040936m.g, orange1.1g040949m.g, orange1.1g040950m.g, orange1.1g040952m.g, orange1.1g040963m.g, orange1.1g040993m.g, orange1.1g040996m.g, orange1.1g040997m.g, orange1.1g041001m.g, orange1.1g041017m.g, orange1.1g041025m.g, orange1.1g041027m.g,
orange1.1g041035m.g, orange1.1g041038m.g, orange1.1g041042m.g, orange1.1g041043m.g, orange1.1g041058m.g, orange1.1g041078m.g, orange1.1g041082m.g, orange1.1g041086m.g, orange1.1g041090m.g, orange1.1g041096m.g, orange1.1g041099m.g, orange1.1g041101m.g, orange1.1g041102m.g, orange1.1g041119m.g, orange1.1g041125m.g, orange1.1g041127m.g, orange1.1g041128m.g, orange1.1g041143m.g, orange1.1g041147m.g, orange1.1g041157m.g, orange1.1g041167m.g, orange1.1g041173m.g, orange1.1g041177m.g, orange1.1g041179m.g, orange1.1g041180m.g,
orange1.1g041187m.g, orange1.1g041206m.g, orange1.1g041212m.g, orange1.1g041217m.g, orange1.1g041233m.g, orange1.1g041244m.g, orange1.1g041251m.g, orange1.1g041252m.g, orange1.1g041258m.g, orange1.1g041266m.g, orange1.1g041268m.g, orange1.1g041288m.g, orange1.1g041295m.g, orange1.1g041306m.g, orange1.1g041326m.g, orange1.1g041332m.g, orange1.1g041333m.g, orange1.1g041341m.g, orange1.1g041346m.g, orange1.1g041360m.g, orange1.1g041364m.g, orange1.1g041368m.g, orange1.1g041370m.g, orange1.1g041373m.g, orange1.1g041393m.g,
orange1.1g041399m.g, orange1.1g041408m.g, orange1.1g041411m.g, orange1.1g041420m.g, orange1.1g041427m.g, orange1.1g041443m.g, orange1.1g041445m.g, orange1.1g041452m.g, orange1.1g041453m.g, orange1.1g041458m.g, orange1.1g041471m.g, orange1.1g041499m.g, orange1.1g041504m.g, orange1.1g041508m.g, orange1.1g041510m.g, orange1.1g041528m.g, orange1.1g041547m.g, orange1.1g041553m.g, orange1.1g041556m.g, orange1.1g041570m.g, orange1.1g041572m.g, orange1.1g041576m.g, orange1.1g041582m.g, orange1.1g041607m.g, orange1.1g041612m.g,
orange1.1g041617m.g, orange1.1g041621m.g, orange1.1g041622m.g, orange1.1g041627m.g, orange1.1g041630m.g, orange1.1g041657m.g, orange1.1g041667m.g, orange1.1g041672m.g, orange1.1g041680m.g, orange1.1g041681m.g, orange1.1g041691m.g, orange1.1g041699m.g, orange1.1g041729m.g, orange1.1g041739m.g, orange1.1g041740m.g, orange1.1g041748m.g, orange1.1g041751m.g, orange1.1g041762m.g, orange1.1g041765m.g, orange1.1g041766m.g, orange1.1g041782m.g, orange1.1g041783m.g, orange1.1g041785m.g, orange1.1g041798m.g, orange1.1g041801m.g,
orange1.1g041810m.g, orange1.1g041811m.g, orange1.1g041814m.g, orange1.1g041830m.g, orange1.1g041836m.g, orange1.1g041849m.g, orange1.1g041854m.g, orange1.1g041855m.g, orange1.1g041864m.g, orange1.1g041866m.g, orange1.1g041875m.g, orange1.1g041877m.g, orange1.1g041878m.g, orange1.1g041885m.g, orange1.1g041888m.g, orange1.1g041898m.g, orange1.1g041901m.g, orange1.1g041934m.g, orange1.1g041936m.g, orange1.1g041941m.g, orange1.1g041946m.g, orange1.1g041959m.g, orange1.1g041962m.g, orange1.1g041970m.g, orange1.1g041972m.g,
orange1.1g041973m.g, orange1.1g041978m.g, orange1.1g041979m.g, orange1.1g041981m.g, orange1.1g041988m.g, orange1.1g041994m.g, orange1.1g041996m.g, orange1.1g042002m.g, orange1.1g042007m.g, orange1.1g042010m.g, orange1.1g042013m.g, orange1.1g042015m.g, orange1.1g042035m.g, orange1.1g042037m.g, orange1.1g042041m.g, orange1.1g042046m.g, orange1.1g042047m.g, orange1.1g042051m.g, orange1.1g042059m.g, orange1.1g042060m.g, orange1.1g042072m.g, orange1.1g042083m.g, orange1.1g042089m.g, orange1.1g042099m.g, orange1.1g042116m.g,
orange1.1g042128m.g, orange1.1g042133m.g, orange1.1g042138m.g, orange1.1g042149m.g, orange1.1g042150m.g, orange1.1g042156m.g, orange1.1g042165m.g, orange1.1g042166m.g, orange1.1g042170m.g, orange1.1g042174m.g, orange1.1g042178m.g, orange1.1g042181m.g, orange1.1g042183m.g, orange1.1g042221m.g, orange1.1g042232m.g, orange1.1g042246m.g, orange1.1g042249m.g, orange1.1g042256m.g, orange1.1g042273m.g, orange1.1g042275m.g, orange1.1g042280m.g, orange1.1g042281m.g, orange1.1g042284m.g, orange1.1g042287m.g, orange1.1g042293m.g,
orange1.1g042311m.g, orange1.1g042319m.g, orange1.1g042337m.g, orange1.1g042340m.g, orange1.1g042346m.g, orange1.1g042352m.g, orange1.1g042356m.g, orange1.1g042368m.g, orange1.1g042373m.g, orange1.1g042377m.g, orange1.1g042378m.g, orange1.1g042388m.g, orange1.1g042392m.g, orange1.1g042394m.g, orange1.1g042412m.g, orange1.1g042431m.g, orange1.1g042440m.g, orange1.1g042460m.g, orange1.1g042470m.g, orange1.1g042473m.g, orange1.1g042479m.g, orange1.1g042490m.g, orange1.1g042491m.g, orange1.1g042492m.g, orange1.1g042500m.g,
orange1.1g042506m.g, orange1.1g042507m.g, orange1.1g042508m.g, orange1.1g042512m.g, orange1.1g042519m.g, orange1.1g042522m.g, orange1.1g042526m.g, orange1.1g042528m.g, orange1.1g042529m.g, orange1.1g042534m.g, orange1.1g042537m.g, orange1.1g042539m.g, orange1.1g042541m.g, orange1.1g042542m.g, orange1.1g042553m.g, orange1.1g042559m.g, orange1.1g042564m.g, orange1.1g042569m.g, orange1.1g042570m.g, orange1.1g042584m.g, orange1.1g042592m.g, orange1.1g042593m.g, orange1.1g042604m.g, orange1.1g042609m.g, orange1.1g042640m.g,
orange1.1g042646m.g, orange1.1g042649m.g, orange1.1g042652m.g, orange1.1g042660m.g, orange1.1g042668m.g, orange1.1g042673m.g, orange1.1g042680m.g, orange1.1g042687m.g, orange1.1g042693m.g, orange1.1g042698m.g, orange1.1g042714m.g, orange1.1g042717m.g, orange1.1g042725m.g, orange1.1g042728m.g, orange1.1g042759m.g, orange1.1g042763m.g, orange1.1g042766m.g, orange1.1g042769m.g, orange1.1g042773m.g, orange1.1g042782m.g, orange1.1g042803m.g, orange1.1g042805m.g, orange1.1g042806m.g, orange1.1g042823m.g, orange1.1g042825m.g,
orange1.1g042829m.g, orange1.1g042836m.g, orange1.1g042838m.g, orange1.1g042843m.g, orange1.1g042846m.g, orange1.1g042859m.g, orange1.1g042861m.g, orange1.1g042862m.g, orange1.1g042864m.g, orange1.1g042868m.g, orange1.1g042880m.g, orange1.1g042885m.g, orange1.1g042888m.g, orange1.1g042889m.g, orange1.1g042892m.g, orange1.1g042895m.g, orange1.1g042898m.g, orange1.1g042904m.g, orange1.1g042906m.g, orange1.1g042910m.g, orange1.1g042939m.g, orange1.1g042945m.g, orange1.1g042950m.g, orange1.1g042956m.g, orange1.1g042966m.g,
orange1.1g042968m.g, orange1.1g042969m.g, orange1.1g042977m.g, orange1.1g042983m.g, orange1.1g042986m.g, orange1.1g042991m.g, orange1.1g042999m.g, orange1.1g043002m.g, orange1.1g043004m.g, orange1.1g043021m.g, orange1.1g043022m.g, orange1.1g043027m.g, orange1.1g043028m.g, orange1.1g043030m.g, orange1.1g043043m.g, orange1.1g043049m.g, orange1.1g043053m.g, orange1.1g043056m.g, orange1.1g043061m.g, orange1.1g043062m.g, orange1.1g043094m.g, orange1.1g043095m.g, orange1.1g043102m.g, orange1.1g043104m.g, orange1.1g043113m.g,
orange1.1g043122m.g, orange1.1g043131m.g, orange1.1g043132m.g, orange1.1g043136m.g, orange1.1g043138m.g, orange1.1g043142m.g, orange1.1g043148m.g, orange1.1g043153m.g, orange1.1g043159m.g, orange1.1g043165m.g, orange1.1g043169m.g, orange1.1g043184m.g, orange1.1g043185m.g, orange1.1g043202m.g, orange1.1g043224m.g, orange1.1g043250m.g, orange1.1g043252m.g, orange1.1g043258m.g, orange1.1g043271m.g, orange1.1g043272m.g, orange1.1g043287m.g, orange1.1g043289m.g, orange1.1g043294m.g, orange1.1g043313m.g, orange1.1g043317m.g,
orange1.1g043320m.g, orange1.1g043323m.g, orange1.1g043350m.g, orange1.1g043360m.g, orange1.1g043363m.g, orange1.1g043383m.g, orange1.1g043390m.g, orange1.1g043400m.g, orange1.1g043402m.g, orange1.1g043425m.g, orange1.1g043426m.g, orange1.1g043428m.g, orange1.1g043444m.g, orange1.1g043450m.g, orange1.1g043458m.g, orange1.1g043463m.g, orange1.1g043466m.g, orange1.1g043471m.g, orange1.1g043502m.g, orange1.1g043504m.g, orange1.1g043507m.g, orange1.1g043522m.g, orange1.1g043526m.g, orange1.1g043540m.g, orange1.1g043543m.g,
orange1.1g043544m.g, orange1.1g043549m.g, orange1.1g043557m.g, orange1.1g043565m.g, orange1.1g043568m.g, orange1.1g043576m.g, orange1.1g043591m.g, orange1.1g043593m.g, orange1.1g043602m.g, orange1.1g043610m.g, orange1.1g043611m.g, orange1.1g043612m.g, orange1.1g043618m.g, orange1.1g043626m.g, orange1.1g043627m.g, orange1.1g043628m.g, orange1.1g043632m.g, orange1.1g043634m.g, orange1.1g043640m.g, orange1.1g043656m.g, orange1.1g043666m.g, orange1.1g043674m.g, orange1.1g043678m.g, orange1.1g043681m.g, orange1.1g043687m.g,
orange1.1g043690m.g, orange1.1g043694m.g, orange1.1g043700m.g, orange1.1g043702m.g, orange1.1g043706m.g, orange1.1g043716m.g, orange1.1g043718m.g, orange1.1g043722m.g, orange1.1g043731m.g, orange1.1g043734m.g, orange1.1g043736m.g, orange1.1g043757m.g, orange1.1g043761m.g, orange1.1g043764m.g, orange1.1g043779m.g, orange1.1g043789m.g, orange1.1g043792m.g, orange1.1g043811m.g, orange1.1g043813m.g, orange1.1g043816m.g, orange1.1g043828m.g, orange1.1g043845m.g, orange1.1g043847m.g, orange1.1g043855m.g, orange1.1g043861m.g,
orange1.1g043867m.g, orange1.1g043871m.g, orange1.1g043873m.g, orange1.1g043874m.g, orange1.1g043878m.g, orange1.1g043881m.g, orange1.1g043888m.g, orange1.1g043894m.g, orange1.1g043897m.g, orange1.1g043898m.g, orange1.1g043901m.g, orange1.1g043907m.g, orange1.1g043909m.g, orange1.1g043915m.g, orange1.1g043920m.g, orange1.1g043932m.g, orange1.1g043944m.g, orange1.1g043949m.g, orange1.1g043957m.g, orange1.1g043965m.g, orange1.1g043989m.g, orange1.1g043992m.g, orange1.1g044006m.g, orange1.1g044016m.g, orange1.1g044017m.g,
orange1.1g044022m.g, orange1.1g044026m.g, orange1.1g044036m.g, orange1.1g044055m.g, orange1.1g044081m.g, orange1.1g044098m.g, orange1.1g044108m.g, orange1.1g044109m.g, orange1.1g044119m.g, orange1.1g044122m.g, orange1.1g044132m.g, orange1.1g044134m.g, orange1.1g044140m.g, orange1.1g044148m.g, orange1.1g044157m.g, orange1.1g044161m.g, orange1.1g044164m.g, orange1.1g044166m.g, orange1.1g044175m.g, orange1.1g044179m.g, orange1.1g044181m.g, orange1.1g044183m.g, orange1.1g044205m.g, orange1.1g044214m.g, orange1.1g044218m.g,
orange1.1g044225m.g, orange1.1g044232m.g, orange1.1g044243m.g, orange1.1g044251m.g, orange1.1g044253m.g, orange1.1g044271m.g, orange1.1g044275m.g, orange1.1g044277m.g, orange1.1g044288m.g, orange1.1g044291m.g, orange1.1g044293m.g, orange1.1g044301m.g, orange1.1g044312m.g, orange1.1g044328m.g, orange1.1g044346m.g, orange1.1g044354m.g, orange1.1g044367m.g, orange1.1g044374m.g, orange1.1g044379m.g, orange1.1g044384m.g, orange1.1g044385m.g, orange1.1g044403m.g, orange1.1g044414m.g, orange1.1g044415m.g, orange1.1g044422m.g,
orange1.1g044425m.g, orange1.1g044443m.g, orange1.1g044454m.g, orange1.1g044461m.g, orange1.1g044464m.g, orange1.1g044474m.g, orange1.1g044476m.g, orange1.1g044487m.g, orange1.1g044488m.g, orange1.1g044513m.g, orange1.1g044523m.g, orange1.1g044528m.g, orange1.1g044533m.g, orange1.1g044539m.g, orange1.1g044540m.g, orange1.1g044555m.g, orange1.1g044564m.g, orange1.1g044567m.g, orange1.1g044589m.g, orange1.1g044593m.g, orange1.1g044596m.g, orange1.1g044598m.g, orange1.1g044599m.g, orange1.1g044601m.g, orange1.1g044604m.g,
orange1.1g044608m.g, orange1.1g044620m.g, orange1.1g044622m.g, orange1.1g044630m.g, orange1.1g044636m.g, orange1.1g044641m.g, orange1.1g044646m.g, orange1.1g044649m.g, orange1.1g044652m.g, orange1.1g044655m.g, orange1.1g044657m.g, orange1.1g044666m.g, orange1.1g044670m.g, orange1.1g044671m.g, orange1.1g044672m.g, orange1.1g044676m.g, orange1.1g044680m.g, orange1.1g044683m.g, orange1.1g044691m.g, orange1.1g044719m.g, orange1.1g044727m.g, orange1.1g044738m.g, orange1.1g044747m.g, orange1.1g044749m.g, orange1.1g044766m.g,
orange1.1g044778m.g, orange1.1g044782m.g, orange1.1g044793m.g, orange1.1g044800m.g, orange1.1g044811m.g, orange1.1g044818m.g, orange1.1g044828m.g, orange1.1g044832m.g, orange1.1g044838m.g, orange1.1g044847m.g, orange1.1g044850m.g, orange1.1g044854m.g, orange1.1g044855m.g, orange1.1g044868m.g, orange1.1g044878m.g, orange1.1g044880m.g, orange1.1g044898m.g, orange1.1g044913m.g, orange1.1g044926m.g, orange1.1g044928m.g, orange1.1g044930m.g, orange1.1g044934m.g, orange1.1g044943m.g, orange1.1g044957m.g, orange1.1g044962m.g,
orange1.1g044979m.g, orange1.1g044987m.g, orange1.1g044997m.g, orange1.1g045000m.g, orange1.1g045005m.g, orange1.1g045011m.g, orange1.1g045013m.g, orange1.1g045021m.g, orange1.1g045026m.g, orange1.1g045028m.g, orange1.1g045029m.g, orange1.1g045030m.g, orange1.1g045032m.g, orange1.1g045033m.g, orange1.1g045041m.g, orange1.1g045042m.g, orange1.1g045046m.g, orange1.1g045051m.g, orange1.1g045066m.g, orange1.1g045072m.g, orange1.1g045077m.g, orange1.1g045080m.g, orange1.1g045096m.g, orange1.1g045100m.g, orange1.1g045110m.g,
orange1.1g045120m.g, orange1.1g045121m.g, orange1.1g045134m.g, orange1.1g045136m.g, orange1.1g045148m.g, orange1.1g045154m.g, orange1.1g045155m.g, orange1.1g045168m.g, orange1.1g045181m.g, orange1.1g045196m.g, orange1.1g045200m.g, orange1.1g045213m.g, orange1.1g045215m.g, orange1.1g045217m.g, orange1.1g045238m.g, orange1.1g045248m.g, orange1.1g045249m.g, orange1.1g045256m.g, orange1.1g045263m.g, orange1.1g045271m.g, orange1.1g045275m.g, orange1.1g045280m.g, orange1.1g045290m.g, orange1.1g045292m.g, orange1.1g045297m.g,
orange1.1g045300m.g, orange1.1g045304m.g, orange1.1g045314m.g, orange1.1g045316m.g, orange1.1g045317m.g, orange1.1g045320m.g, orange1.1g045349m.g, orange1.1g045350m.g, orange1.1g045355m.g, orange1.1g045358m.g, orange1.1g045376m.g, orange1.1g045382m.g, orange1.1g045384m.g, orange1.1g045399m.g, orange1.1g045400m.g, orange1.1g045410m.g, orange1.1g045414m.g, orange1.1g045417m.g, orange1.1g045429m.g, orange1.1g045441m.g, orange1.1g045443m.g, orange1.1g045446m.g, orange1.1g045469m.g, orange1.1g045475m.g, orange1.1g045508m.g,
orange1.1g045509m.g, orange1.1g045512m.g, orange1.1g045527m.g, orange1.1g045536m.g, orange1.1g045537m.g, orange1.1g045543m.g, orange1.1g045556m.g, orange1.1g045584m.g, orange1.1g045587m.g, orange1.1g045590m.g, orange1.1g045610m.g, orange1.1g045622m.g, orange1.1g045639m.g, orange1.1g045648m.g, orange1.1g045652m.g, orange1.1g045656m.g, orange1.1g045661m.g, orange1.1g045672m.g, orange1.1g045683m.g, orange1.1g045684m.g, orange1.1g045702m.g, orange1.1g045716m.g, orange1.1g045717m.g, orange1.1g045721m.g, orange1.1g045724m.g,
orange1.1g045747m.g, orange1.1g045756m.g, orange1.1g045757m.g, orange1.1g045760m.g, orange1.1g045761m.g, orange1.1g045770m.g, orange1.1g045773m.g, orange1.1g045791m.g, orange1.1g045792m.g, orange1.1g045797m.g, orange1.1g045798m.g, orange1.1g045802m.g, orange1.1g045807m.g, orange1.1g045810m.g, orange1.1g045836m.g, orange1.1g045848m.g, orange1.1g045866m.g, orange1.1g045873m.g, orange1.1g045894m.g, orange1.1g045912m.g, orange1.1g045918m.g, orange1.1g045922m.g, orange1.1g045947m.g, orange1.1g045959m.g, orange1.1g045962m.g,
orange1.1g045966m.g, orange1.1g046003m.g, orange1.1g046009m.g, orange1.1g046015m.g, orange1.1g046022m.g, orange1.1g046033m.g, orange1.1g046036m.g, orange1.1g046051m.g, orange1.1g046052m.g, orange1.1g046053m.g, orange1.1g046060m.g, orange1.1g046071m.g, orange1.1g046076m.g, orange1.1g046091m.g, orange1.1g046108m.g, orange1.1g046121m.g, orange1.1g046124m.g, orange1.1g046132m.g, orange1.1g046137m.g, orange1.1g046141m.g, orange1.1g046151m.g, orange1.1g046171m.g, orange1.1g046180m.g, orange1.1g046186m.g, orange1.1g046189m.g,
orange1.1g046197m.g, orange1.1g046199m.g, orange1.1g046203m.g, orange1.1g046205m.g, orange1.1g046217m.g, orange1.1g046226m.g, orange1.1g046229m.g, orange1.1g046259m.g, orange1.1g046260m.g, orange1.1g046265m.g, orange1.1g046267m.g, orange1.1g046286m.g, orange1.1g046289m.g, orange1.1g046302m.g, orange1.1g046304m.g, orange1.1g046307m.g, orange1.1g046309m.g, orange1.1g046319m.g, orange1.1g046325m.g, orange1.1g046329m.g, orange1.1g046342m.g, orange1.1g046355m.g, orange1.1g046369m.g, orange1.1g046370m.g, orange1.1g046372m.g,
orange1.1g046381m.g, orange1.1g046411m.g, orange1.1g046414m.g, orange1.1g046418m.g, orange1.1g046426m.g, orange1.1g046435m.g, orange1.1g046441m.g, orange1.1g046446m.g, orange1.1g046453m.g, orange1.1g046455m.g, orange1.1g046470m.g, orange1.1g046474m.g, orange1.1g046481m.g, orange1.1g046482m.g, orange1.1g046494m.g, orange1.1g046496m.g, orange1.1g046513m.g, orange1.1g046515m.g, orange1.1g046532m.g, orange1.1g046534m.g, orange1.1g046537m.g, orange1.1g046538m.g, orange1.1g046549m.g, orange1.1g046560m.g, orange1.1g046561m.g,
orange1.1g046562m.g, orange1.1g046570m.g, orange1.1g046579m.g, orange1.1g046582m.g, orange1.1g046591m.g, orange1.1g046602m.g, orange1.1g046621m.g, orange1.1g046625m.g, orange1.1g046627m.g, orange1.1g046633m.g, orange1.1g046634m.g, orange1.1g046665m.g, orange1.1g046667m.g, orange1.1g046673m.g, orange1.1g046676m.g, orange1.1g046693m.g, orange1.1g046695m.g, orange1.1g046697m.g, orange1.1g046719m.g, orange1.1g046724m.g, orange1.1g046725m.g, orange1.1g046732m.g, orange1.1g046746m.g, orange1.1g046750m.g, orange1.1g046752m.g,
orange1.1g046757m.g, orange1.1g046773m.g, orange1.1g046787m.g, orange1.1g046793m.g, orange1.1g046802m.g, orange1.1g046808m.g, orange1.1g046809m.g, orange1.1g046810m.g, orange1.1g046819m.g, orange1.1g046822m.g, orange1.1g046828m.g, orange1.1g046836m.g, orange1.1g046842m.g, orange1.1g046844m.g, orange1.1g046849m.g, orange1.1g046859m.g, orange1.1g046862m.g, orange1.1g046891m.g, orange1.1g046897m.g, orange1.1g046898m.g, orange1.1g046899m.g, orange1.1g046900m.g, orange1.1g046917m.g, orange1.1g046919m.g, orange1.1g046922m.g,
orange1.1g046939m.g, orange1.1g046942m.g, orange1.1g046944m.g, orange1.1g046946m.g, orange1.1g046949m.g, orange1.1g046955m.g, orange1.1g046957m.g, orange1.1g046958m.g, orange1.1g046966m.g, orange1.1g046979m.g, orange1.1g046986m.g, orange1.1g046987m.g, orange1.1g046996m.g, orange1.1g046997m.g, orange1.1g047002m.g, orange1.1g047004m.g, orange1.1g047005m.g, orange1.1g047012m.g, orange1.1g047013m.g, orange1.1g047015m.g, orange1.1g047020m.g, orange1.1g047021m.g, orange1.1g047030m.g, orange1.1g047033m.g, orange1.1g047041m.g,
orange1.1g047077m.g, orange1.1g047079m.g, orange1.1g047083m.g, orange1.1g047089m.g, orange1.1g047102m.g, orange1.1g047104m.g, orange1.1g047108m.g, orange1.1g047110m.g, orange1.1g047115m.g, orange1.1g047119m.g, orange1.1g047124m.g, orange1.1g047125m.g, orange1.1g047135m.g, orange1.1g047149m.g, orange1.1g047163m.g, orange1.1g047173m.g, orange1.1g047175m.g, orange1.1g047176m.g, orange1.1g047190m.g, orange1.1g047191m.g, orange1.1g047209m.g, orange1.1g047218m.g, orange1.1g047221m.g, orange1.1g047222m.g, orange1.1g047227m.g,
orange1.1g047240m.g, orange1.1g047241m.g, orange1.1g047253m.g, orange1.1g047256m.g, orange1.1g047264m.g, orange1.1g047290m.g, orange1.1g047291m.g, orange1.1g047305m.g, orange1.1g047307m.g, orange1.1g047313m.g, orange1.1g047318m.g, orange1.1g047326m.g, orange1.1g047330m.g, orange1.1g047333m.g, orange1.1g047334m.g, orange1.1g047338m.g, orange1.1g047365m.g, orange1.1g047366m.g, orange1.1g047372m.g, orange1.1g047390m.g, orange1.1g047402m.g, orange1.1g047404m.g, orange1.1g047406m.g, orange1.1g047411m.g, orange1.1g047424m.g,
orange1.1g047434m.g, orange1.1g047437m.g, orange1.1g047445m.g, orange1.1g047450m.g, orange1.1g047455m.g, orange1.1g047460m.g, orange1.1g047464m.g, orange1.1g047469m.g, orange1.1g047475m.g, orange1.1g047482m.g, orange1.1g047483m.g, orange1.1g047487m.g, orange1.1g047489m.g, orange1.1g047490m.g, orange1.1g047493m.g, orange1.1g047499m.g, orange1.1g047502m.g, orange1.1g047506m.g, orange1.1g047507m.g, orange1.1g047512m.g, orange1.1g047515m.g, orange1.1g047522m.g, orange1.1g047530m.g, orange1.1g047533m.g, orange1.1g047539m.g,
orange1.1g047545m.g, orange1.1g047553m.g, orange1.1g047556m.g, orange1.1g047557m.g, orange1.1g047569m.g, orange1.1g047571m.g, orange1.1g047576m.g, orange1.1g047577m.g, orange1.1g047584m.g, orange1.1g047586m.g, orange1.1g047604m.g, orange1.1g047611m.g, orange1.1g047615m.g, orange1.1g047628m.g, orange1.1g047632m.g, orange1.1g047650m.g, orange1.1g047658m.g, orange1.1g047675m.g, orange1.1g047695m.g, orange1.1g047697m.g, orange1.1g047710m.g, orange1.1g047711m.g, orange1.1g047719m.g, orange1.1g047720m.g, orange1.1g047722m.g,
orange1.1g047729m.g, orange1.1g047732m.g, orange1.1g047735m.g, orange1.1g047736m.g, orange1.1g047737m.g, orange1.1g047748m.g, orange1.1g047751m.g, orange1.1g047757m.g, orange1.1g047758m.g, orange1.1g047762m.g, orange1.1g047766m.g, orange1.1g047774m.g, orange1.1g047775m.g, orange1.1g047789m.g, orange1.1g047796m.g, orange1.1g047799m.g, orange1.1g047804m.g, orange1.1g047816m.g, orange1.1g047818m.g, orange1.1g047827m.g, orange1.1g047833m.g, orange1.1g047839m.g, orange1.1g047845m.g, orange1.1g047850m.g, orange1.1g047853m.g,
orange1.1g047864m.g, orange1.1g047865m.g, orange1.1g047869m.g, orange1.1g047872m.g, orange1.1g047873m.g, orange1.1g047911m.g, orange1.1g047916m.g, orange1.1g047919m.g, orange1.1g047922m.g, orange1.1g047929m.g, orange1.1g047930m.g, orange1.1g047936m.g, orange1.1g047945m.g, orange1.1g047971m.g, orange1.1g047973m.g, orange1.1g047974m.g, orange1.1g047979m.g, orange1.1g047987m.g, orange1.1g047999m.g, orange1.1g048010m.g, orange1.1g048017m.g, orange1.1g048035m.g, orange1.1g048038m.g, orange1.1g048040m.g, orange1.1g048043m.g,
orange1.1g048053m.g, orange1.1g048054m.g, orange1.1g048058m.g, orange1.1g048078m.g, orange1.1g048084m.g, orange1.1g048085m.g, orange1.1g048093m.g, orange1.1g048097m.g, orange1.1g048099m.g, orange1.1g048101m.g, orange1.1g048106m.g, orange1.1g048113m.g, orange1.1g048121m.g, orange1.1g048137m.g, orange1.1g048145m.g, orange1.1g048152m.g, orange1.1g048156m.g, orange1.1g048158m.g, orange1.1g048169m.g, orange1.1g048175m.g, orange1.1g048183m.g, orange1.1g048190m.g, orange1.1g048191m.g, orange1.1g048198m.g, orange1.1g048201m.g,
orange1.1g048204m.g, orange1.1g048207m.g, orange1.1g048218m.g, orange1.1g048232m.g, orange1.1g048247m.g, orange1.1g048248m.g, orange1.1g048260m.g, orange1.1g048274m.g, orange1.1g048280m.g, orange1.1g048292m.g, orange1.1g048294m.g, orange1.1g048295m.g, orange1.1g048299m.g, orange1.1g048311m.g, orange1.1g048316m.g, orange1.1g048325m.g, orange1.1g048335m.g, orange1.1g048342m.g, orange1.1g048359m.g, orange1.1g048372m.g, orange1.1g048381m.g, orange1.1g048382m.g, orange1.1g048384m.g, orange1.1g048391m.g, orange1.1g048395m.g,
orange1.1g048400m.g, orange1.1g048416m.g, orange1.1g048425m.g, orange1.1g048426m.g, orange1.1g048449m.g, orange1.1g048453m.g, orange1.1g048473m.g, orange1.1g048476m.g, orange1.1g048481m.g, orange1.1g048487m.g, orange1.1g048490m.g, orange1.1g048503m.g, orange1.1g048506m.g, orange1.1g048525m.g, orange1.1g048531m.g, orange1.1g048533m.g, orange1.1g048534m.g, orange1.1g048546m.g, orange1.1g048563m.g, orange1.1g048568m.g, orange1.1g048581m.g, orange1.1g048583m.g, orange1.1g048596m.g, orange1.1g048598m.g, orange1.1g048608m.g,
orange1.1g048610m.g, orange1.1g048611m.g, orange1.1g048612m.g, orange1.1g048613m.g, orange1.1g048630m.g, orange1.1g048638m.g, orange1.1g048652m.g, orange1.1g048653m.g, orange1.1g048654m.g, orange1.1g048655m.g, orange1.1g048668m.g, orange1.1g048671m.g, orange1.1g048695m.g, orange1.1g048697m.g, orange1.1g048701m.g, orange1.1g048706m.g, orange1.1g048729m.g, orange1.1g048731m.g, orange1.1g048740m.g, orange1.1g048741m.g, orange1.1g048742m.g, orange1.1g048756m.g, orange1.1g048757m.g, orange1.1g048760m.g, orange1.1g048761m.g,
orange1.1g048767m.g, orange1.1g048770m.g, orange1.1g048772m.g, orange1.1g048782m.g, orange1.1g048788m.g, orange1.1g048793m.g, orange1.1g048800m.g, orange1.1g048802m.g, orange1.1g048804m.g, orange1.1g048805m.g, orange1.1g048814m.g, orange1.1g048817m.g, orange1.1g048818m.g, orange1.1g048819m.g, orange1.1g048832m.g
